Glyoxylate and dicarboxylate metabolism in Vreelandella stevensii
Subsystem of Halomonas_stevensii_CORRECTED (javiersolerasanchez/TFG_MicrobialCommunity), a genome-scale metabolic model of Vreelandella stevensii. It holds 14 reactions and 14 genes.
The model file names no subsystems; reactions are grouped by the subsystem or pathway that their identifiers have in BiGG, VMH, KEGG or MetaCyc, so a group may be only a fragment of its pathway.

reaction | equation | compartment | EC | gene rule | PMID
(R)-Glycerate:NADP+ oxidoreductase | NADP + Glycerate <=> NADPH + H+ + Tartronate semialdehyde | cytosol_0 | 1.1.1.60 | fig|1177117.3.peg.1281 or fig|1177117.3.peg.1964 | -
Hydroxypyruvate ketol-isomerase | Hydroxypyruvate <=> Tartronate semialdehyde | cytosol_0 | 5.3.1.22 | fig|1177117.3.peg.1970 | -
(R)-Glycerate:NAD+ oxidoreductase | NAD + Glycerate <=> NADH + H+ + Tartronate semialdehyde | cytosol_0 | 1.1.1.60 | fig|1177117.3.peg.1281 or fig|1177117.3.peg.1964 | -
meso-Tartaric acid:NAD+ oxidoreductase | NAD + meso-Tartrate <=> NADH + H+ + Oxaloglycolate | cytosol_0 | 1.1.1.93 | fig|1177117.3.peg.3305 and fig|1177117.3.peg.3305 | -
tartrate dehydrogenase | NAD + Tartrate <=> NADH + H+ + Oxaloglycolate | cytosol_0 | 1.1.1.93 | fig|1177117.3.peg.3305 and fig|1177117.3.peg.3305 | -
2-Phosphoglycolate phosphohydrolase | H2O + 2-Phosphoglycolate => Phosphate + H+ + Glycolate | cytosol_0 | 3.1.3.18 | fig|1177117.3.peg.1133 or fig|1177117.3.peg.1134 | -
(S)-2-Hydroxy-acid:oxygen 2-oxidoreductase | O2 + Glycolate => H2O2 + Glyoxalate | cytosol_0 | 1.1.3.15 | () and (fig|1177117.3.peg.2962) | -
4-Hydroxy-2-oxoglutarate glyoxylate-lyase | 4-Hydroxy-2-oxoglutarate <=> Pyruvate + Glyoxalate | cytosol_0 | 4.1.3.16, 4.1.3.42 | fig|1177117.3.peg.949 and fig|1177117.3.peg.949 | -
Isocitrate glyoxylate-lyase | Isocitrate <=> Succinate + Glyoxalate | cytosol_0 | 4.1.3.1 | fig|1177117.3.peg.1242 | -
10-Formyltetrahydrofolate amidohydrolase | H2O + 10-Formyltetrahydrofolate => Formate + H+ + Tetrahydrofolate | cytosol_0 | 3.5.1.10 | fig|1177117.3.peg.748 | -
Formate:NAD+ oxidoreductase | NAD + Formate => NADH + CO2 | cytosol_0 | 1.17.1.9, 1.2.1.2 | fig|1177117.3.peg.1896 | -
hydrogen-peroxide:hydrogen-peroxide oxidoreductase | 2 H2O2 => 2 H2O + O2 | cytosol_0 | 1.11.1.21, 1.11.1.6 | fig|1177117.3.peg.2058 | -
(R)-3-Hydroxybutanoyl-CoA:NADP+ oxidoreductase | NADP + (R)-3-Hydroxybutanoyl-CoA <=> NADPH + H+ + Acetoacetyl-CoA | cytosol_0 | 1.1.1.36 | fig|1177117.3.peg.2750 | -
(3R)-3-Hydroxybutanoyl-CoA hydro-lyase | (R)-3-Hydroxybutanoyl-CoA <=> H2O + Crotonyl-CoA | cytosol_0 | 4.2.1.55 | fig|1177117.3.peg.1340 | -